Organism: Micromonospora auratinigra. Proteins placed by automatic annotation (unreviewed entries).

Member: glycine hydroxymethyltransferase (EC 2.1.2.1). Genes: glyA (GA0070611_1011, A0A1A8Z7B9), glyA (GA0070611_3484, A0A1A8ZSC7)
  (6R)-5,10-methylene-5,6,7,8-tetrahydrofolate + glycine + H2O = (6S)-5,6,7,8-tetrahydrofolate + L-serine [RHEA:15481]
Member: methylenetetrahydrofolate reductase (NADH) (EC 1.5.1.54); methylenetetrahydrofolate reductase [NAD(P)H] (EC 1.5.1.20). Genes: GA0070611_2821 (A0A1A8ZLU4)
  (6S)-5-methyl-5,6,7,8-tetrahydrofolate + NAD(+) = (6R)-5,10-methylene-5,6,7,8-tetrahydrofolate + NADH + H(+) [RHEA:19821]
Member: methenyltetrahydrofolate cyclohydrolase (EC 3.5.4.9); methylenetetrahydrofolate dehydrogenase (NADP(+)) (EC 1.5.1.5). Genes: folD (GA0070611_1598, A0A1A8ZBX7), folD (GA0070611_3717, A0A1A8ZU58)
  (6R)-5,10-methenyltetrahydrofolate + H2O = (6R)-10-formyltetrahydrofolate + H(+) [RHEA:23700]
  (6R)-5,10-methylene-5,6,7,8-tetrahydrofolate + NADP(+) = (6R)-5,10-methenyltetrahydrofolate + NADPH [RHEA:22812]

Pathway: tetrahydrofolate interconversion (one-carbon metabolism) in Micromonospora auratinigra.
